Nitrogen metabolism in Leishmania infantum JPCM5
Subsystem of Path2Models BMID000000141435, a genome-scale metabolic model of Leishmania infantum JPCM5. It holds 7 reactions and 5 genes.
The model assigns no subsystems; reactions are grouped by the KEGG pathway of their KEGG reaction, so a group may be only a fragment of its pathway. Arrows are two-way because the pipeline did not curate directions.

1. L-Glutamate:ammonia ligase (ADP-forming), EC 6.3.1.2
   H(+) + L-glutamine zwitterion + ADP + phosphate ⇌ NH4(+) + ATP + L-glutamate  (intracellular)
   Genes: LINJ_06_0370

2. L-glutamate:NAD+ oxidoreductase (deaminating), EC 1.4.1.2, 1.4.1.3, 1.4.1.4
   H2O + NAD(+) + L-glutamate ⇌ H(+) + NADH(2-) + NH4(+) + 2-oxoglutarate  (intracellular)
   Genes: GDH or LINJ_28_3140

3. L-Glutamate:NADP+ oxidoreductase (deaminating), EC 1.4.1.13, 1.4.1.2, 1.4.1.3, 1.4.1.4
   H2O + NADP(+) + L-glutamate ⇌ H(+) + NH4(+) + 2-oxoglutarate + NADPH  (intracellular)
   Genes: LINJ_28_3140 or GDH

4. L-glutamate:NAD+ oxidoreductase (transaminating), EC 1.4.1.14
   H(+) + NADH(2-) + 2-oxoglutarate + L-glutamine zwitterion ⇌ NAD(+) + 2 L-glutamate  (intracellular)
   Genes: GDH or LINJ_28_3140

5. L-Glutamate:NADP+ oxidoreductase (transaminating), EC 1.4.1.13
   H(+) + 2-oxoglutarate + L-glutamine zwitterion + NADPH ⇌ NADP(+) + 2 L-glutamate  (intracellular)
   Genes: GDH or LINJ_28_3140

6. nitrite:NAD+ oxidoreductase, EC 1.17.3.2, 1.7.1.1, 1.7.1.2
   H(+) + NADH(2-) + nitrate ⇌ nitrite + H2O + NAD(+)  (intracellular)
   Genes: LINJ_30_0630

7. carbonate hydro-lyase (carbon-dioxide-forming), EC 1.6.5.4, 4.2.1.1
   H(+) + bicarbonate ⇌ CO(2) + H2O  (intracellular)
   Genes: LINJ_06_0630

Genes: GDH, LINJ_28_3140, LINJ_06_0370, LINJ_30_0630, LINJ_06_0630